Organism: Alkalihalophilus marmarensis DSM 21297. Proteins placed by automatic annotation (unreviewed entries).

Sub-pathway: D-glyceraldehyde 3-phosphate and glycerone phosphate from D-tagatose 6-phosphate
Step 1 of 2: tagatose-6-phosphate kinase (EC 2.7.1.144). Genes: A33I_02070 (U6SJD9)
  D-tagatofuranose 6-phosphate + ATP = D-tagatofuranose 1,6-bisphosphate + ADP + H(+) [RHEA:12420]

Pathway: D-tagatose 6-phosphate degradation (carbohydrate metabolism) in Alkalihalophilus marmarensis DSM 21297.
